One subsystem of EMBL GEMs Paenisporosarcina indica PN2, a genome-scale metabolic model of Paenisporosarcina indica PN2: 7 reactions and 1 gene.
The model file names no subsystems; reactions are grouped by the subsystem or pathway that their identifiers have in BiGG, VMH, KEGG or MetaCyc, so a group may be only a fragment of its pathway.

reaction | equation | compartment | EC | gene rule | PMID
FMN dependent monooxygenase  ethanesulfonate | O2 + Ethanesulfonate + Flavin mononucleotide reduced => Acetaldehyde + FMN + H+ + H2O + Sulfite | cytosol | - | WP_075617176.1 | -
FmnRD dependent monooxygenase  methanesulfonate | Methanesulfonate + O2 + Flavin mononucleotide reduced => Formaldehyde + FMN + H+ + H2O + Sulfite | cytosol | - | WP_075617176.1 | -
FMN dependent monooxygenase  butanesulfonate | O2 + Butanesulfonate + Flavin mononucleotide reduced => Butanal + FMN + H+ + H2O + Sulfite | cytosol | - | WP_075617176.1 | -
FMN dependent monooxygenase  hexanesulfonate | O2 + Flavin mononucleotide reduced + Hexanesulfonate => FMN + H+ + H2O + Sulfite + Hexanal | cytosol | - | WP_075617176.1 | -
FMN dependent monooxygenase  taurine | O2 + Taurine + Flavin mononucleotide reduced => FMN + H+ + H2O + Sulfite + Aminoacetaldehyde | cytosol | - | WP_075617176.1 | -
FMN dependent monooxygenase  sulfoacetate | O2 + Flavin mononucleotide reduced + Sulfoacetate => FMN + Glyoxylate + H+ + H2O + Sulfite | cytosol | - | WP_075617176.1 | -
FMN dependent monooxygenase  isethionate | O2 + Flavin mononucleotide reduced + Isethionate => FMN + Glycolaldehyde + H+ + H2O + Sulfite | cytosol | - | WP_075617176.1 | -

Subsystem: Phosphate and sulfur